EMBL GEMs Streptococcus ratti FA 1 DSM 20564: Oxidative Phosphorylation
Organism: Streptococcus ratti FA 1 DSM 20564
4 reactions and 6 genes.
The model file names no subsystems; reactions are grouped by the subsystem or pathway that their identifiers have in BiGG, VMH, KEGG or MetaCyc, so a group may be only a fragment of its pathway.

- ATP [cytosol] + H2O [cytosol] + Calcium [extracellular space] => ADP [cytosol] + Calcium [cytosol] + H+ [cytosol] + Phosphate [cytosol]. Calcium transport via ABC system (EC 3.6.3.8), encoded by WP_003087556.1.
- NAD+ + NADPH => NADH + NADP+ in the cytosol. NAD transhydrogenase (EC 1.6.1.3), encoded by WP_003088512.1.
- FADH2 + Ubiquinone-8 => FAD + Ubiquinol-8 in the cytosol. Succinate dehyrdogenase, no gene assigned.
- H+ + NADPH + Oxidized thioredoxin => NADP+ + Reduced thioredoxin in the cytosol. Thioredoxin reductase (NADPH) (EC 1.8.1.9), encoded by WP_003086402.1 or WP_003086824.1 or WP_003087291.1 or WP_003088010.1.